A KEGG organism pathway
Organism: Agrobacterium fabrum (Prokaryotes > Bacteria > Alphaproteobacteria > Agrobacterium)
Derived from the reference map by orthology, which does not show that the pathway is active here.

Reaction sequence 1 (genes listed for only part of it)
(1) D-Glyceraldehyde 3-phosphate + Pyruvate <=> 1-Deoxy-D-xylulose 5-phosphate. Pyruvate + D-Glyceraldehyde 3-phosphate <=> 1-Deoxy-D-xylulose 5-phosphate + CO2 (R05636, EC 2.2.1.7). Catalysed by 1-deoxy-D-xylulose-5-phosphate synthase: dxs (Atu0745).
(2) 1-Deoxy-D-xylulose 5-phosphate => 2-C-Methyl-D-erythritol 4-phosphate. 2-C-Methyl-D-erythritol 4-phosphate + NADP+ <=> 1-Deoxy-D-xylulose 5-phosphate + NADPH + H+ (R05688, EC 1.1.1.267). Catalysed by 1-deoxy-D-xylulose-5-phosphate reductoisomerase: dxr (Atu2612).
(3) 2-C-Methyl-D-erythritol 4-phosphate => 4-(Cytidine 5'-diphospho)-2-C-methyl-D-erythritol. 2-C-Methyl-D-erythritol 4-phosphate + CTP <=> 4-(Cytidine 5'-diphospho)-2-C-methyl-D-erythritol + Diphosphate (R05633, EC 2.7.7.60). Catalysed by 2-C-methyl-D-erythritol 4-phosphate cytidylyltransferase / 2-C-methyl-D-erythritol 2,4-cyclodiphosphate synthase: ispF (Atu1443).
(4) 4-(Cytidine 5'-diphospho)-2-C-methyl-D-erythritol => 2-Phospho-4-(cytidine 5'-diphospho)-2-C-methyl-D-erythritol. 4-(Cytidine 5'-diphospho)-2-C-methyl-D-erythritol + ATP <=> 2-Phospho-4-(cytidine 5'-diphospho)-2-C-methyl-D-erythritol + ADP (R05634, EC 2.7.1.148). Catalysed by 4-diphosphocytidyl-2-C-methyl-D-erythritol kinase: ipk (Atu0632).
(5) 2-Phospho-4-(cytidine 5'-diphospho)-2-C-methyl-D-erythritol => 2-C-Methyl-D-erythritol 2,4-cyclodiphosphate. 2-Phospho-4-(cytidine 5'-diphospho)-2-C-methyl-D-erythritol <=> 2-C-Methyl-D-erythritol 2,4-cyclodiphosphate + CMP (R05637, EC 4.6.1.12). Catalysed by 2-C-methyl-D-erythritol 4-phosphate cytidylyltransferase / 2-C-methyl-D-erythritol 2,4-cyclodiphosphate synthase: ispF.
(6) 2-C-Methyl-D-erythritol 2,4-cyclodiphosphate => 1-Hydroxy-2-methyl-2-butenyl 4-diphosphate. 2-C-Methyl-D-erythritol 2,4-cyclodiphosphate + 2 Reduced ferredoxin <=> 1-Hydroxy-2-methyl-2-butenyl 4-diphosphate + H2O + 2 Oxidized ferredoxin (R08689, EC 1.17.7.1). Catalysed by (E)-4-hydroxy-3-methylbut-2-enyl-diphosphate synthase: gcpE (Atu2723). Alternatively: 1-Hydroxy-2-methyl-2-butenyl 4-diphosphate + H2O + Oxidized flavodoxin <=> 2-C-Methyl-D-erythritol 2,4-cyclodiphosphate + Reduced flavodoxin (R10859, EC 1.17.7.3). Catalysed by (E)-4-hydroxy-3-methylbut-2-enyl-diphosphate synthase: gcpE.
(7) 1-Hydroxy-2-methyl-2-butenyl 4-diphosphate => Isopentenyl diphosphate. 1-Hydroxy-2-methyl-2-butenyl 4-diphosphate + 2 Reduced ferredoxin + 2 H+ <=> Isopentenyl diphosphate + 2 Oxidized ferredoxin + H2O (R05884, EC 1.17.7.4). Catalysed by 4-hydroxy-3-methylbut-2-en-1-yl diphosphate reductase: lytB (Atu0774).
(8) Isopentenyl diphosphate <=> Dimethylallyl diphosphate. Reaction R01123. No gene is listed for this step.

Reaction sequence 2 (genes listed for only part of it)
(1) Dimethylallyl diphosphate + Isopentenyl diphosphate => Geranyl diphosphate. Dimethylallyl diphosphate + Isopentenyl diphosphate <=> Diphosphate + Geranyl diphosphate (R01658, EC 2.5.1.1). Catalysed by farnesyl diphosphate synthase: ispA (Atu2721).
(2) Geranyl diphosphate + Isopentenyl diphosphate => trans,trans-Farnesyl diphosphate. Geranyl diphosphate + Isopentenyl diphosphate <=> Diphosphate + trans,trans-Farnesyl diphosphate (R02003, EC 2.5.1.10). Catalysed by farnesyl diphosphate synthase: ispA.
(3) trans,trans-Farnesyl diphosphate + Isopentenyl diphosphate => Geranylgeranyl diphosphate. Reaction R02061. No gene is listed for this step.

Further reactions
* Acetyl-CoA <=> Acetoacetyl-CoA. 2 Acetyl-CoA <=> CoA + Acetoacetyl-CoA (R00238, EC 2.3.1.9). Catalysed by acetyl-CoA C-acetyltransferase: Atu3475, phbA (Atu2769), Atu0502, acaB (Atu4823).
* trans-Anhydromevalonate 5-phosphate => Isopentenyl phosphate. trans-Anhydromevalonate 5-phosphate <=> Isopentenyl phosphate + CO2 (R12895, EC 4.1.1.126). Catalysed by flavin prenyltransferase: Atu4393.
* 1-Hydroxy-2-methyl-2-butenyl 4-diphosphate => Dimethylallyl diphosphate. Dimethylallyl diphosphate + 2 Oxidized ferredoxin + H2O <=> 1-Hydroxy-2-methyl-2-butenyl 4-diphosphate + 2 Reduced ferredoxin + 2 H+ (R08210, EC 1.17.7.4). Catalysed by 4-hydroxy-3-methylbut-2-en-1-yl diphosphate reductase: lytB.
* trans,trans-Farnesyl diphosphate => di-trans,poly-cis-Undecaprenyl diphosphate. trans,trans-Farnesyl diphosphate + 8 Isopentenyl diphosphate <=> di-trans,poly-cis-Undecaprenyl diphosphate + 8 Diphosphate (R06447, EC 2.5.1.31). Catalysed by undecaprenyl diphosphate synthase: uppS (Atu1378).
* trans,trans-Farnesyl diphosphate => all-trans-Octaprenyl diphosphate. trans,trans-Farnesyl diphosphate + 5 Isopentenyl diphosphate <=> all-trans-Octaprenyl diphosphate + 5 Diphosphate (R09248, EC 2.5.1.90). Catalysed by octaprenyl-diphosphate synthase: ispB (Atu0634).

Name of this pathway: Terpenoid backbone biosynthesis - Agrobacterium fabrum
KEGG pathway atu00900
Class: Metabolism > Metabolism of terpenoids and polyketides
